UMP biosynthesis via salvage pathway in Bacteroides thetaiotaomicron VPI-5482

Class: Pyrimidine metabolism. Proteins placed by automatic annotation (unreviewed entries).

Sub-pathway: UMP from uridine
Step 1 of 1: uridine/cytidine kinase (EC 2.7.1.48). Genes: udk (BT_0184, Q8ABC6)
  uridine + ATP = UMP + ADP + H(+) [RHEA:16825]
  cytidine + ATP = CMP + ADP + H(+) [RHEA:24674]
